Organism: Allium sativum
Source: MapMan bin assignment (PLAZA 5.0)

Genes assigned to this bin (2):
- Asa5G03423
- Asa7G02653

MapMan bin: Vesicle trafficking > Golgi-ER retrograde trafficking > Coat protein I (COPI) coatomer machinery > coat protein complex > subunit alpha
Identifier: 22.2.1.1.1
Parent bin: Vesicle trafficking > Golgi-ER retrograde trafficking > Coat protein I (COPI) coatomer machinery > coat protein complex
